Organism: Brachypodium distachyon
Source: PlantRegMap
Method: promoter motif matches that lie in conserved elements or pass the FunTFBS conservation filter

Targets with a functional binding site (FunTFBS) (11):
Bradi1g63030, Bradi1g57410, Bradi4g31190, Bradi5g01450, Bradi2g42990, Bradi3g34420, Bradi1g23490, Bradi5g22770, Bradi2g25413, Bradi1g76152, Bradi3g32706

Targets with a motif in a conserved element (75):
Bradi1g00412, Bradi1g05762, Bradi1g05777, Bradi1g05779, Bradi1g07306, Bradi1g12280, Bradi1g13976, Bradi1g17790, Bradi1g21625, Bradi1g24230, Bradi1g25770, Bradi1g34550, Bradi1g36965, Bradi1g39213, Bradi1g47140, Bradi1g54210, Bradi1g57155, Bradi1g71280, Bradi1g76290, Bradi1g78540, Bradi2g01340, Bradi2g03690, Bradi2g04006, Bradi2g04170, Bradi2g07293,
Bradi2g08300, Bradi2g08500, Bradi2g11475, Bradi2g11540, Bradi2g11658, Bradi2g17847, Bradi2g18210, Bradi2g30560, Bradi2g35587, Bradi2g37980, Bradi2g46370, Bradi2g47260, Bradi2g49850, Bradi2g49870, Bradi2g50340, Bradi2g52920, Bradi2g52930, Bradi2g55460, Bradi2g55470, Bradi2g55573, Bradi2g55926, Bradi2g56037, Bradi2g56570, Bradi2g57423, Bradi3g00340,
Bradi3g03943, Bradi3g03945, Bradi3g17020, Bradi3g17880, Bradi3g35855, Bradi3g36906, Bradi3g41656, Bradi3g41810, Bradi3g51960, Bradi4g02060, Bradi4g02065, Bradi4g02842, Bradi4g05860, Bradi4g08567, Bradi4g16595, Bradi4g23300, Bradi4g28920, Bradi4g30613, Bradi4g34380, Bradi4g36945, Bradi4g44650, Bradi5g15480, Bradi5g17370, Bradi5g23871, Bradi5g25151

Regulon: Bradi2g23710 targets
